One subsystem of EMBL GEMs Moorella thermoacetica ATCC 39073, a genome-scale metabolic model of Moorella thermoacetica ATCC 39073: 9 reactions and 8 genes.
The model file names no subsystems; reactions are grouped by the subsystem or pathway that their identifiers have in BiGG, VMH, KEGG or MetaCyc, so a group may be only a fragment of its pathway.

1. Citramalate synthase
   Acetyl-CoA + H2O + Pyruvate -> CoA + H+ + Citramalate  (cytosol)
   Genes: YP_431081.1

2. Citramalate dehydratase
   Citramalate <-> H2O + Citraconate  (cytosol)

3. 3-methylmalate hydratase, EC 4.2.1.35
   H2O + Citraconate <-> D-erythro-3-Methylmalate  (cytosol)

4. 3-methylmalate dehydrogenase, EC 1.1.1
   NAD+ + D-erythro-3-Methylmalate -> H+ + NADH + 2-methyl-3-oxosuccinate  (cytosol)
   Genes: YP_431082.1

5. 2-methyl-3-oxosuccinate decarboxylation, EC 4.1.1.3
   H+ + 2-methyl-3-oxosuccinate -> 2-Oxobutanoate + CO2  (cytosol)
   Genes: none (spontaneous)

6. Phenylacetate-CoA ligase (hydroxyphenylacetate), EC 6.2.1.-
   ATP + CoA + 4-Hydroxyphenylacetate -> AMP + Diphosphate + 4 Hydroxyphenylacetyl CoA C29H42N7O18P3S  (cytosol)
   Genes: YP_429386.1 or YP_429793.1

7. Phenylacetate-CoA ligase (indoleacetate)
   ATP + CoA + Indole 3 acetate -> AMP + Diphosphate + S-2-(indol-3-yl)acetyl-CoA  (cytosol)
   Genes: YP_429386.1 or YP_429793.1

8. Pyridoxal-5-phosphate synthase
   Glyceraldehyde 3-phosphate + L-Glutamine + Alpha-D-Ribose 5-phosphate -> L-Glutamate + H+ + 3 H2O + Phosphate + Pyridoxal 5'-phosphate  (cytosol)
   Genes: YP_428892.1 and YP_428893.1

9. Ornithine transacetylase, EC 2.3.1.35
   N2-Acetyl-L-ornithine + L-Glutamate <-> N-Acetyl-L-glutamate + Ornithine  (cytosol)
   Genes: YP_430803.1 or YP_431119.1

Subsystem: Amino Acid Metabolism